Organism: Lonicera japonica
Source: MapMan bin assignment (PLAZA 5.0)

Bifunctional molybdopterin adenylyltransferase and molybdenumtransferase (2):
Lj2A895G19, Lj2C893G11

MapMan bin: Coenzyme metabolism > molybdenum cofactor biosynthesis > molybdenum ion insertion
Identifier: 7.1.3
Parent bin: Coenzyme metabolism > molybdenum cofactor biosynthesis
Child terms with annotated genes: Coenzyme metabolism > molybdenum cofactor biosynthesis > molybdenum ion insertion > bifunctional molybdopterin adenylyltransferase and molybdenumtransferase (CNX1) (2)
